Phosphatidylethanolamine biosynthesis in Rickettsia montanensis str. OSU 85-930

Class: Phospholipid metabolism. Proteins placed by automatic annotation (unreviewed entries).

Sub-pathway: phosphatidylethanolamine from CDP-diacylglycerol
Step 2 of 2: phosphatidylserine decarboxylase (EC 4.1.1.65). Genes: psd (MCI_05820, H8KCQ0)
  a 1,2-diacyl-sn-glycero-3-phospho-L-serine + H(+) = a 1,2-diacyl-sn-glycero-3-phosphoethanolamine + CO2 [RHEA:20828]
